Organism: Medicago truncatula
Source: MapMan bin assignment (PLAZA 5.0)

Genes assigned to this bin (3):
- Medtr2g085210
- Medtr5g009530
- Medtr8g027985

MapMan bin: Protein homeostasis > ubiquitin-proteasome system > ubiquitin-fold protein conjugation > Cullin-based ubiquitylation complexes > CUL4-DDB1 E3 ubiquitin ligase complexes > substrate adaptor activities > COP1-SPA substrate adaptor subcomplex > regulator component SPA
Identifier: 19.2.2.8.3.4.4.2
Parent bin: Protein homeostasis > ubiquitin-proteasome system > ubiquitin-fold protein conjugation > Cullin-based ubiquitylation complexes > CUL4-DDB1 E3 ubiquitin ligase complexes > substrate adaptor activities > COP1-SPA substrate adaptor subcomplex
